Organism: Trichophyton benhamiae CBS 112371. Proteins placed by automatic annotation (unreviewed entries).

Sub-pathway: D-ribose 5-phosphate from D-ribulose 5-phosphate (non-oxidative stage)
Step 1 of 1: ribose-5-phosphate isomerase (EC 5.3.1.6). Genes: ARB_02758 (D4B2S5)
  aldehydo-D-ribose 5-phosphate = D-ribulose 5-phosphate [RHEA:14657]

Sub-pathway: D-glyceraldehyde 3-phosphate and beta-D-fructose 6-phosphate from D-ribose 5-phosphate and D-xylulose 5-phosphate (non-oxidative stage)
Step 2 of 3: transaldolase (EC 2.2.1.2). Genes: ARB_00774 (D4AX47)
  D-sedoheptulose 7-phosphate + D-glyceraldehyde 3-phosphate = D-erythrose 4-phosphate + beta-D-fructose 6-phosphate [RHEA:17053]

Sub-pathway: D-ribulose 5-phosphate from D-glucose 6-phosphate (oxidative stage)
Step 1 of 3: glucose-6-phosphate dehydrogenase (NADP(+)) (EC 1.1.1.49); glucose-6-phosphate dehydrogenase [NAD(P)(+)] (EC 1.1.1.363). Genes: ARB_03750 (D4B5L0)
  D-glucose 6-phosphate + NADP(+) = 6-phospho-D-glucono-1,5-lactone + NADPH + H(+) [RHEA:15841]
Step 2 of 3: 6-phosphogluconolactonase (EC 3.1.1.31). Genes: ARB_04581 (D4AJY1)
  6-phospho-D-glucono-1,5-lactone + H2O = 6-phospho-D-gluconate + H(+) [RHEA:12556]
Step 3 of 3: phosphogluconate dehydrogenase (NADP(+)-dependent, decarboxylating) (EC 1.1.1.44). Genes: ARB_07911 (D4AUJ4)
  6-phospho-D-gluconate + NADP(+) = D-ribulose 5-phosphate + CO2 + NADPH [RHEA:10116]

Sub-pathway: D-xylulose 5-phosphate from D-ribulose 5-phosphate (non-oxidative stage)
Step 1 of 1: ribulose-phosphate 3-epimerase (EC 5.1.3.1). Genes: ARB_02377 (D4B1P7)
  D-ribulose 5-phosphate = D-xylulose 5-phosphate [RHEA:13677]

Not placed at a step:
Other members. Genes: ARB_00619 (D4AWQ3)

Pathway: pentose phosphate pathway (carbohydrate degradation) in Trichophyton benhamiae CBS 112371.
